Photosynthesis > photophosphorylation > chlororespiration > NADH dehydrogenase-like (NDH) complex > membrane subcomplex M > component NdhA
Medicago truncatula, MapMan bin assignment (PLAZA 5.0)

Identifier: 1.1.8.1.1.1
Parent bin: Photosynthesis > photophosphorylation > chlororespiration > NADH dehydrogenase-like (NDH) complex > membrane subcomplex M

Genes assigned to this bin (3):
- Medtr4g006100
- Medtr6g042200
- Medtr7g021700
